EMBL GEMs Mycobacterium brumae: Membrane bioenergetics
Organism: Mycobacterium brumae
3 reactions and 2 genes.
The model file names no subsystems; reactions are grouped by the subsystem or pathway that their identifiers have in BiGG, VMH, KEGG or MetaCyc, so a group may be only a fragment of its pathway.

1. FMN reductase  NADPH dependent (FMNRy)
   FMN + H+ + NADPH -> NADP+ + Flavin mononucleotide reduced  (cytosol)

2. Menauinol oxidase  72 protons (CYTB_B3)
   4 H+ [cytosol] + 0.5 O2 [cytosol] + Menaquinol 7 [cytosol] -> H2O [cytosol] + 4 H+ [extracellular space] + Menaquinone 7 [cytosol]

3. NADH dehydrogenase  Menaquinone 7  no proton (NADH4)
   H+ + NADH + Menaquinone 7 -> NAD+ + Menaquinol 7  (cytosol)
   Genes: WP_090589173.1 or WP_090592925.1